# Protein processing in endoplasmic reticulum - Triticum aestivum (bread wheat)
KEGG pathway taes04141
Organism: Triticum aestivum (bread wheat) (Eukaryotes > Plants > Monocots > Grass family)
Genes are placed on KEGG's reference pathway by orthology. The organism may not use every step.
Class: Genetic Information Processing > Folding, sorting and degradation

Interactions and regulation (reference wiring, genes placed by orthology):
Key: -> activation, -| inhibition, => induced expression, =| repressed expression, --- binding, -+- dissociation, ..> indirect effect, -/- lost interaction, ... state change.
123046950 [SEC13] group (123046950 [SEC13], 123054780 [SEC13], 123077729 [SEC13], 123105715 [SEC13], 123105799 [SEC13], 123114046 [SEC13], 123180055 [SEC13], 123187756 [SEC13], 123190622 [SEC13], 123043900 [SEC31], 123051762 [SEC31], 123090210 [SEC31], 123187674 [SEC31]) --- 123086030 [SEC23] group (123086030 [SEC23], 123086781 [SEC23], 123091193 [SEC23], 123092109 [SEC23], 123096186 [SEC23], 123097138 [SEC23], 123103989 [SEC23], 123104979 [SEC23], 123112228 [SEC23], 123113271 [SEC23], 123121745 [SEC23], 123122785 [SEC23], 123137994 [SEC23], 100682445 [SEC24], 123043089 [SEC24], 123086545 [SEC24], 123091382 [SEC24], 123096354 [SEC24], 123102750 [SEC24], 123110932 [SEC24], 123119970 [SEC24], 123186949 [SEC24]); 100192135 [SAR1] group (100192135 [SAR1], 123060956 [SAR1], 123061174 [SAR1], 123069554 [SAR1], 123069742 [SAR1], 123078042 [SAR1], 123078217 [SAR1], 123102579 [SAR1], 123119766 [SAR1], 123151510 [SAR1], 123160161 [SAR1], 123167585 [SAR1])
123086118 [PREB] group (123086118 [PREB], 123092167 [PREB], 123105462 [PREB], 123115135 [PREB], 123123250 [PREB], 123149006 [PREB], 123149106 [PREB], 123159372 [PREB], 123161425 [PREB], 123168031 [PREB], 123168366 [PREB]) -> 100192135 [SAR1] group
123086968 [ERO1L] -> 100037546 [PDIA1] group (100037546 [PDIA1], 100682435 [PDIA1], 100682509 [PDIA1], 100682510 [PDIA1], 100682524 [PDIA1], 123045507 [PDIA1], 123050636 [PDIA1], 123053335 [PDIA1], 123053360 [PDIA1], 123072438 [PDIA1], 123089921 [PDIA1], 123129887 [PDIA1], 123131554 [PDIA1], 123131559 [PDIA1], 123133053 [PDIA1], 123135360 [PDIA1], 123137571 [PDIA1], 123140657 [PDIA1], 123142901 [PDIA1], 123144905 [PDIA1], 123157858 [PDIA1], 123166239 [PDIA1], 123189238 [PDIA1], 542857 [PDIA1], 542858 [PDIA1], 100682434 [PDIA6], 100859935 [PDIA6], 123103935 [PDIA6], 123113502 [PDIA6], 123121705 [PDIA6], 123191861 [PDIA6])
123055117 [BCAP31] group (123055117 [BCAP31], 123087613 [BCAP31], 123114321 [BCAP31], 123123806 [BCAP31], 123132254 [BCAP31], 123147777 [BCAP31], 123148306 [BCAP31], 123159723 [BCAP31], 123160536 [BCAP31], 123166981 [BCAP31], 123169317 [BCAP31], 123181957 [BCAP31]) --- the complex of 123148287 [SSR1] group (123148287 [SSR1], 123160146 [SSR1], 123170032 [SSR1], 123060204 [SSR2], 123068698 [SSR2], 123077209 [SSR2]) + 123069535 [SEC61A] group (123069535 [SEC61A], 123082599 [SEC61A], 123085068 [SEC61A], 123092322 [SEC61A], 123092323 [SEC61A], 123092325 [SEC61A], 123092987 [SEC61A], 123098261 [SEC61A], 123101431 [SEC61A], 123101432 [SEC61A], 123103281 [SEC61A], 123103542 [SEC61A], 123111470 [SEC61A], 123111756 [SEC61A], 123116457 [SEC61A], 123117826 [SEC61A], 123120625 [SEC61A], 123126220 [SEC61A], 123159865 [SEC61A], 542844 [SEC61A], 123061342 [SEC61B], 123069928 [SEC61B], 123078395 [SEC61B], 123086346 [SEC61B], 123091698 [SEC61B], 123096658 [SEC61B], 123103234 [SEC61B], 123106344 [SEC61B], 123110125 [SEC61B], 123111425 [SEC61B], 123119135 [SEC61B], 123119136 [SEC61B], 123120539 [SEC61B], 123039814 [SEC61G], 123064818 [SEC61G], 123069931 [SEC61G], 123089907 [SEC61G], 123099271 [SEC61G], 123107412 [SEC61G], 123132504 [SEC61G], 123134148 [SEC61G], 123135244 [SEC61G], 123136576 [SEC61G], 123144089 [SEC61G], 123146931 [SEC61G], 123147788 [SEC61G], 123149407 [SEC61G], 123154310 [SEC61G], 123154523 [SEC61G], 123160789 [SEC61G], 123162945 [SEC61G], 123163126 [SEC61G], 123167343 [SEC61G], 123176950 [SEC61G], 123178854 [SEC61G], 123178953 [SEC61G], 123184440 [SEC61G], 123185579 [SEC61G], 123185678 [SEC61G])
123045694 [NSFL1C] group (123045694 [NSFL1C], 123053567 [NSFL1C], 123148324 [NSFL1C], 123156975 [NSFL1C], 123164965 [NSFL1C], 123189462 [NSFL1C]) --- 123049926 [VCP] group (123049926 [VCP], 123053108 [VCP], 123058147 [VCP], 123065106 [VCP], 123065180 [VCP], 123065189 [VCP], 123065190 [VCP], 123074332 [VCP], 123074333 [VCP], 123084903 [VCP], 123084904 [VCP], 123092054 [VCP], 123092063 [VCP], 123092068 [VCP], 123092078 [VCP], 123092688 [VCP], 123093165 [VCP], 123093166 [VCP], 123098435 [VCP], 123098436 [VCP], 123098600 [VCP], 123123398 [VCP], 123136981 [VCP], 123137202 [VCP], 123169680 [VCP], 123172095 [VCP], 123181708 [VCP], 123181970 [VCP], 123183057 [VCP])
123132365 [NPLOC4]/123136417 [NPLOC4]/123143925 [NPLOC4] --- 123049926 [VCP] group; 100415820 [UFD1] group (100415820 [UFD1], 123046243 [UFD1], 123057779 [UFD1], 123057780 [UFD1], 123057781 [UFD1], 123064754 [UFD1], 123064756 [UFD1], 123073913 [UFD1], 123125219 [UFD1], 123132470 [UFD1], 123136537 [UFD1], 123190004 [UFD1], 543155 [UFD1])

Genes:
123046524: mannosyl-oligosaccharide 1,2-alpha-mannosidase MNS1-like isoform X1 [K01230; EC 3.2.1.113]
123054381: mannosyl-oligosaccharide 1,2-alpha-mannosidase MNS1-like isoform X1 [K01230; EC 3.2.1.113]
123190260: mannosyl-oligosaccharide 1,2-alpha-mannosidase MNS1-like [K01230; EC 3.2.1.113]
123039355: SKP1-like protein 1B [K03094]
123040851: translation initiation factor IF-2-like [K03094]
123042269: SKP1-like protein 11 [K03094]
123042743: SKP1-like protein 1 isoform X1 [K03094]
123043970: uncharacterized protein LOC123043970 [K03094]
123044278: translation initiation factor IF-2-like [K03094]
123049837: SKP1-like protein 1 [K03094]
123050432: SKP1-like protein 1 [K03094]
123050631: SKP1-like protein 1 [K03094]
123050632: SKP1-like protein 1 [K03094]
123055202: SKP1-like protein 1 [K03094]
123055203: SKP1-like protein 1 [K03094]
123058817: SKP1-like protein 1 [K03094]
123059483: SKP1-like protein 1 [K03094]
123059732: SKP1-like protein 15 [K03094]
123064382: SKP1-like protein 1 [K03094]
123064837: SKP1-like protein 4 [K03094]
123065978: SKP1-like protein 1 [K03094]
123068135: SKP1-like protein 11 [K03094]
123073647: SKP1-like protein 1B [K03094]
123073992: SKP1-like protein 4 [K03094]
123075789: SKP1-like protein 1 [K03094]
123082825: SKP1-like protein 1 [K03094]
123082931: SKP1-like protein 1 [K03094]
123088499: SKP1-like protein 1 [K03094]
123089477: SKP1-like protein 1 [K03094]
123100525: SKP1-like protein 1 [K03094]
123101574: SKP1-like protein 1A [K03094]
123104620: SKP1-like protein 1 [K03094]
123105677: probable disease resistance protein At1g61300 isoform X1 [K03094]
123106701: SKP1-like protein 1 [K03094]
123106931: SKP1-like protein 11 [K03094]
123107328: SKP1-like protein 1 [K03094]
123107332: SKP1-like protein 1 [K03094]
123108337: SKP1-like protein 1 [K03094]
123111558: SKP1-like protein 1A [K03094]
123111596: SKP1-like protein 1 [K03094]
123112888: SKP1-like protein 1 [K03094]
123114006: probable disease resistance protein At1g61300 [K03094]
123115172: SKP1-like protein 1 [K03094]
123115206: probable disease resistance protein At1g61300 [K03094]
123115842: SKP1-like protein 1 [K03094]
123116701: SKP1-like protein 1B [K03094]
123116900: SKP1-like protein 4 [K03094]
123119105: SKP1-like protein 11 [K03094]
123120807: SKP1-like protein 1B [K03094]
123121115: probable disease resistance protein At1g61300 [K03094]
123122046: SKP1-like protein 18 [K03094]
123122399: SKP1-like protein 1 [K03094]
123123500: probable disease resistance protein At1g61300 isoform X1 [K03094]
123123501: probable disease resistance protein At1g61300 [K03094]
123124461: SKP1-like protein 1 [K03094]
123124671: SKP1-like protein 1 [K03094]
123125287: SKP1-like protein 1 [K03094]
123125488: SKP1-like protein 4 [K03094]
123125912: SKP1-like protein 1 [K03094]
123125914: SKP1-like protein 1 [K03094]
123129947: SKP1-like protein 1 [K03094]
123129949: SKP1-like protein 1 [K03094]
123131542: SKP1-like protein 1 [K03094]
123133032: SKP1-like protein 1 [K03094]
123133171: SKP1-like protein 1 [K03094]
123135286: probable disease resistance protein At1g61300 [K03094]
123140653: SKP1-like protein 1 [K03094]
123140847: SKP1-like protein 1 [K03094]
123143005: SKP1-like protein 1 [K03094]
123145125: probable disease resistance protein At1g61300 [K03094]
123146387: disease resistance protein UNI-like [K03094]
123147348: SKP1-like protein 1 [K03094]
123147349: SKP1-like protein 1 [K03094]
123149828: SKP1-like protein 1 [K03094]
123149929: SKP1-like protein 1 [K03094]
123154852: SKP1-like protein 1A [K03094]
123155679: SKP1-like protein 1 isoform X1 [K03094]
123156037: SKP1-like protein 1 isoform X1 [K03094]
123156451: SKP1-like protein 1 [K03094]
123160480: SKP1-like protein 1 [K03094]
123163138: SKP1-like protein 1 [K03094]
123164114: SKP1-like protein 1 [K03094]
123165315: SKP1-like protein 1 [K03094]
123166598: SKP1-like protein 1 [K03094]
123166866: SKP1-like protein 1 [K03094]
123167147: SKP1-like protein 11 [K03094]
123167981: SKP1-like protein 1 isoform X1 [K03094]
123168476: SKP1-like protein 4 [K03094]
123185016: uncharacterized protein LOC123185016 [K03094]
123186398: SKP1-like protein 1 [K03094]
123186685: SKP1-like protein 4 [K03094]
123187715: uncharacterized protein LOC123187715 [K03094]
543011: SKP1-like protein 1 [K03094]
543111: SKP1-like protein 1 [K03094]
123043549: eukaryotic translation initiation factor 2 subunit alpha homolog [K03237]
123051411: eukaryotic translation initiation factor 2 subunit alpha homolog [K03237]
123085605: eukaryotic translation initiation factor 2 subunit alpha homolog [K03237]
123092423: eukaryotic translation initiation factor 2 subunit alpha homolog [K03237]
123097746: eukaryotic translation initiation factor 2 subunit alpha homolog [K03237]
123187367: eukaryotic translation initiation factor 2 subunit alpha homolog [K03237]
100415854: stromal 70 kDa heat shock-related protein, chloroplastic [K03283]
123042379: heat shock cognate 70 kDa protein-like [K03283]
123042845: heat shock 70 kDa protein 6, chloroplastic-like [K03283]
123045928: heat shock cognate 70 kDa protein 2-like [K03283]
123050330: heat shock cognate 70 kDa protein-like [K03283]
123058492: heat shock cognate 70 kDa protein-like [K03283]
123059094: heat shock 70 kDa protein 4-like [K03283]
123071367: heat shock cognate 70 kDa protein-like [K03283]
123079697: heat shock cognate 70 kDa protein-like [K03283]
123079701: heat shock cognate 70 kDa protein-like [K03283]
123085453: heat shock cognate 70 kDa protein 2-like [K03283]
123085456: heat shock cognate 70 kDa protein-like [K03283]
123085462: heat shock cognate 70 kDa protein-like [K03283]
123086265: heat shock 70 kDa protein 1-like [K03283]
123091767: heat shock cognate 70 kDa protein 2 [K03283]
123092582: heat shock cognate 70 kDa protein-like [K03283]
123092589: heat shock cognate 70 kDa protein-like [K03283]
123092590: heat shock cognate 70 kDa protein-like [K03283]
123092591: heat shock cognate 70 kDa protein 2-like [K03283]
123096801: heat shock cognate 70 kDa protein 2-like [K03283]
123097885: heat shock cognate 70 kDa protein-like [K03283]
123097895: heat shock cognate 70 kDa protein 2-like [K03283]
123102473: heat shock cognate 70 kDa protein 2-like [K03283]
123102745: stromal 70 kDa heat shock-related protein, chloroplastic-like [K03283]
123110693: heat shock cognate 70 kDa protein 2-like [K03283]
123110926: stromal 70 kDa heat shock-related protein, chloroplastic-like [K03283]
123111177: heat shock cognate 70 kDa protein 2-like isoform X1 [K03283]
123113989: heat shock 70 kDa protein 1-like [K03283]
123117764: stromal 70 kDa heat shock-related protein, chloroplastic-like [K03283]
123119701: heat shock cognate 70 kDa protein 2-like [K03283]
123123493: heat shock cognate 70 kDa protein 2-like [K03283]
123128616: heat shock cognate 70 kDa protein 2-like [K03283]
123129731: heat shock cognate 70 kDa protein-like [K03283]
123135982: heat shock 70 kDa protein 4-like [K03283]
123138493: heat shock cognate 70 kDa protein 2-like [K03283]
123138549: heat shock cognate 70 kDa protein-like [K03283]
123139525: heat shock cognate 70 kDa protein-like [K03283]
123139529: heat shock cognate 70 kDa protein-like [K03283]
123141999: heat shock cognate 70 kDa protein-like [K03283]
123142000: heat shock 70 kDa protein-like [K03283]
123142687: heat shock cognate 70 kDa protein-like [K03283]
123145747: heat shock cognate 70 kDa protein 2-like [K03283]
123145902: heat shock 70 kDa protein 18-like [K03283]
123146355: heat shock cognate 70 kDa protein-like [K03283]
123168333: heat shock cognate 70 kDa protein 2-like [K03283]
123170608: heat shock 70 kDa protein 14-like [K03283]
123180825: heat shock 70 kDa protein 6, chloroplastic-like [K03283]
542817: heat shock cognate 70 kDa protein 2 [K03283]
542820: heat shock 70 kDa protein 4 [K03283]
123064505: cullin-1-like [K03347]
123180502: cullin-1-like [K03347]
123191196: cullin-1-like [K03347]
123191203: cullin-1-like [K03347]
123068146: RING-box protein 1-like [K03868; EC 2.3.2.32]
123128144: E3 ubiquitin-protein ligase RBX1-like [K03868; EC 2.3.2.32]
123137940: E3 ubiquitin-protein ligase RBX1-like [K03868; EC 2.3.2.32]
123145238: E3 ubiquitin-protein ligase RBX1-like isoform X1 [K03868; EC 2.3.2.32]
123172046: RING-box protein 1 [K03868; EC 2.3.2.32]
123172497: RING-box protein 1-like [K03868; EC 2.3.2.32]
100125696: heat shock protein 81-1 [K04079]
100682482: heat shock protein 83 [K04079]
100682500: heat shock protein 90-1 [K04079]
100682521: heat shock protein 83 [K04079]
123112359: heat shock protein 81-3 [K04079]
123121884: heat shock protein 81-3 [K04079]
123151009: heat shock protein 81-1 [K04079]
543244: heat shock protein 81-1 [K04079]
543319: heat shock protein 81-3 [K04079]
100415858: ubiquitin domain-containing protein DSK2b [K04523]
100415888: ubiquitin domain-containing protein DSK2a [K04523]
123051293: ubiquitin domain-containing protein DSK2a-like isoform X1 [K04523]
123093602: ubiquitin domain-containing protein DSK2a-like isoform X1 [K04523]
123098876: ubiquitin domain-containing protein DSK2a-like isoform X1 [K04523]
123105809: ubiquitin domain-containing protein DSK2a-like isoform X1 [K04523]
123092957: probable glucan 1,3-alpha-glucosidase [K05546; EC 3.2.1.207]
123055074: ubiquitin-conjugating enzyme E2 28-like isoform X1 [K06689; EC 2.3.2.23]
123078708: ubiquitin-conjugating enzyme E2 5A [K06689; EC 2.3.2.23]
123079569: ubiquitin-conjugating enzyme E2-17 kDa-like [K06689; EC 2.3.2.23]
123086909: ubiquitin-conjugating enzyme E2 28-like isoform X1 [K06689; EC 2.3.2.23]
123096051: ubiquitin-conjugating enzyme E2 28-like [K06689; EC 2.3.2.23]
123116053: ubiquitin-conjugating enzyme E2 28-like [K06689; EC 2.3.2.23]
123130205: ubiquitin-conjugating enzyme E2 28-like [K06689; EC 2.3.2.23]
123169481: ubiquitin-conjugating enzyme E2 28 [K06689; EC 2.3.2.23]
123063482: dolichyl-diphosphooligosaccharide--protein glycosyltransferase subunit STT3A-like [K07151; EC 2.4.99.18]
123079031: dolichyl-diphosphooligosaccharide--protein glycosyltransferase subunit STT3A-like isoform X1 [K07151; EC 2.4.99.18]
123191025: dolichyl-diphosphooligosaccharide--protein glycosyltransferase subunit STT3B [K07151; EC 2.4.99.18]
123039814: protein transport protein Sec61 subunit gamma-like [K07342]
123064818: protein transport protein Sec61 subunit gamma-like [K07342]
123069931: protein transport protein Sec61 subunit gamma-like [K07342]
123089907: protein transport protein Sec61 subunit gamma-like [K07342]
123099271: protein transport protein Sec61 subunit gamma [K07342]
123107412: protein transport protein Sec61 subunit gamma-like [K07342]
123132504: protein transport protein Sec61 subunit gamma-like [K07342]
123134148: protein transport protein Sec61 subunit gamma-like [K07342]
123135244: protein transport protein Sec61 subunit gamma-like [K07342]
123136576: protein transport protein Sec61 subunit gamma-like [K07342]
123144089: protein transport protein Sec61 subunit gamma-like [K07342]
123146931: protein transport protein Sec61 subunit gamma-like [K07342]
123147788: protein transport protein Sec61 subunit gamma-like [K07342]
123149407: protein transport protein Sec61 subunit gamma [K07342]
123154310: protein transport protein Sec61 subunit gamma-like [K07342]
123154523: protein transport protein Sec61 subunit gamma-like [K07342]
123160789: protein transport protein Sec61 subunit gamma [K07342]
123162945: protein transport protein Sec61 subunit gamma-like [K07342]
123163126: protein transport protein Sec61 subunit gamma-like [K07342]
123167343: protein transport protein Sec61 subunit gamma [K07342]
123176950: protein transport protein Sec61 subunit gamma-like [K07342]
123178854: protein transport protein Sec61 subunit gamma-like [K07342]
123178953: protein transport protein Sec61 subunit gamma-like [K07342]
123184440: protein transport protein Sec61 subunit gamma-like [K07342]
123185579: protein transport protein Sec61 subunit gamma-like [K07342]
123185678: protein transport protein Sec61 subunit gamma-like [K07342]
100192135: GTP-binding protein SAR1A [K07953; EC 3.6.5.-]
123060956: GTP-binding protein SAR1A-like [K07953; EC 3.6.5.-]
123061174: GTP-binding protein SAR1A-like [K07953; EC 3.6.5.-]
123069554: GTP-binding protein SAR1A-like [K07953; EC 3.6.5.-]
123069742: GTP-binding protein SAR1A-like [K07953; EC 3.6.5.-]
123078042: GTP-binding protein SAR1A-like [K07953; EC 3.6.5.-]
123078217: GTP-binding protein SAR1A-like [K07953; EC 3.6.5.-]
123102579: GTP-binding protein SAR1A [K07953; EC 3.6.5.-]
123119766: GTP-binding protein SAR1A-like [K07953; EC 3.6.5.-]
123151510: GTP-binding protein SAR1A-like [K07953; EC 3.6.5.-]
123160161: GTP-binding protein SAR1A-like [K07953; EC 3.6.5.-]
123167585: GTP-binding protein SAR1A-like [K07953; EC 3.6.5.-]
101669843: calnexin homolog [K08054]
123132118: calnexin homolog [K08054]
123132119: calnexin homolog [K08054]
123136139: calnexin homolog [K08054]
123143657: calnexin homolog [K08054]
123143661: calnexin homolog [K08054]
100682428: calreticulin-3 [K08057]
123133713: calreticulin-like [K08057]
606330: calreticulin isoform X1 [K08057]
123128888: serine/threonine-protein kinase/endoribonuclease IRE1-like isoform X1 [K08852; EC 2.7.11.1, 3.1.26.-]
123139420: serine/threonine-protein kinase/endoribonuclease IRE1-like [K08852; EC 2.7.11.1, 3.1.26.-]
123146026: serine/threonine-protein kinase/endoribonuclease IRE1-like [K08852; EC 2.7.11.1, 3.1.26.-]
123061342: protein transport protein Sec61 subunit beta-like [K09481]
123069928: protein transport protein Sec61 subunit beta-like [K09481]
123078395: protein transport protein Sec61 subunit beta-like [K09481]
123086346: protein transport protein Sec61 subunit beta-like [K09481]
123091698: protein transport protein Sec61 subunit beta-like [K09481]
123096658: protein transport protein Sec61 subunit beta-like [K09481]
123103234: protein transport protein Sec61 subunit beta-like [K09481]
123106344: protein transport protein Sec61 subunit beta-like [K09481]
123110125: protein transport protein Sec61 subunit beta-like [K09481]
123111425: protein transport protein Sec61 subunit beta-like [K09481]
123119135: protein transport protein Sec61 subunit beta-like [K09481]
123119136: protein transport protein Sec61 subunit beta-like [K09481]
123120539: protein transport protein Sec61 subunit beta-like [K09481]
123102697: heat shock protein 90-6, mitochondrial-like [K09487]
123104065: heat shock protein 90-5, chloroplastic-like [K09487]
123110868: heat shock protein 90-6, mitochondrial-like isoform X1 [K09487]
123112287: heat shock protein 90-5, chloroplastic-like [K09487]
123119885: heat shock protein 90-6, mitochondrial-like [K09487]
123121811: heat shock protein 90-5, chloroplastic-like [K09487]
123149626: endoplasmin homolog [K09487]
123160040: endoplasmin homolog [K09487]
123165837: endoplasmin homolog [K09487]
123040635: heat shock 70 kDa protein BIP5-like [K09490; EC 5.6.1.10]
123048713: heat shock 70 kDa protein BIP5-like [K09490; EC 5.6.1.10]
123055253: heat shock 70 kDa protein BIP5-like [K09490; EC 5.6.1.10]
123080419: luminal-binding protein 4-like [K09490; EC 5.6.1.10]
123100559: heat shock 70 kDa protein BIP2-like [K09490; EC 5.6.1.10]
123100561: uncharacterized protein LOC123100561 [K09490; EC 5.6.1.10]
123100562: heat shock 70 kDa protein BIP2-like isoform X1 [K09490; EC 5.6.1.10]
123104387: heat shock 70 kDa protein BIP5-like [K09490; EC 5.6.1.10]
123108364: heat shock 70 kDa protein BIP2-like [K09490; EC 5.6.1.10]
123108366: luminal-binding protein-like [K09490; EC 5.6.1.10]
123115716: luminal-binding protein 5-like [K09490; EC 5.6.1.10]
123116545: heat shock 70 kDa protein BIP5-like [K09490; EC 5.6.1.10]
123119494: luminal-binding protein 5-like [K09490; EC 5.6.1.10]
123131748: luminal-binding protein 2 isoform X1 [K09490; EC 5.6.1.10]
123135612: luminal-binding protein 2 [K09490; EC 5.6.1.10]
123143192: luminal-binding protein 2 [K09490; EC 5.6.1.10]
123158322: luminal-binding protein 4-like [K09490; EC 5.6.1.10]
123158895: heat shock 70 kDa protein BIP5-like [K09490; EC 5.6.1.10]
123159855: heat shock 70 kDa protein BIP5-like [K09490; EC 5.6.1.10]
123161712: uncharacterized protein LOC123161712 [K09490; EC 5.6.1.10]
123161919: luminal-binding protein-like [K09490; EC 5.6.1.10]
123166818: heat shock 70 kDa protein BIP5-like [K09490; EC 5.6.1.10]
123170168: heat shock 70 kDa protein BIP5-like [K09490; EC 5.6.1.10]
123170513: luminal-binding protein-like [K09490; EC 5.6.1.10]
123191086: heat shock 70 kDa protein BIP5-like [K09490; EC 5.6.1.10]
123137681: chaperone protein dnaJ A6-like [K09503]
123113366: dnaJ protein ERDJ3B-like [K09517]
123053197: chaperone protein dnaJ 49-like [K09518]
123078342: chaperone protein dnaJ 49-like [K09518]
123084013: E3 ubiquitin-protein ligase CHIP-like [K09561; EC 2.3.2.27]
123147582: E3 ubiquitin-protein ligase CHIP-like [K09561; EC 2.3.2.27]
123160329: E3 ubiquitin-protein ligase CHIP-like [K09561; EC 2.3.2.27]
123166806: E3 ubiquitin-protein ligase CHIP-like [K09561; EC 2.3.2.27]
123179821: E3 ubiquitin-protein ligase CHIP-like [K09561; EC 2.3.2.27]
123185167: E3 ubiquitin-protein ligase CHIP-like isoform X1 [K09561; EC 2.3.2.27]
100037546: protein disulfide-isomerase [K09580; EC 5.3.4.1]
100682435: protein disulfide isomerase-like 5-3 [K09580; EC 5.3.4.1]
100682509: protein disulfide isomerase-like 1-4 [K09580; EC 5.3.4.1]
100682510: protein disulfide isomerase-like 5-2 [K09580; EC 5.3.4.1]
100682524: protein disulfide isomerase-like 1-5 [K09580; EC 5.3.4.1]
123045507: protein disulfide isomerase-like 1-2 [K09580; EC 5.3.4.1]
123050636: protein disulfide isomerase-like 1-4 [K09580; EC 5.3.4.1]
123053335: protein disulfide isomerase-like 5-2 [K09580; EC 5.3.4.1]
123053360: protein disulfide isomerase-like 1-2 [K09580; EC 5.3.4.1]
123072438: protein disulfide isomerase-like 1-4 [K09580; EC 5.3.4.1]
123089921: uncharacterized protein LOC123089921 [K09580; EC 5.3.4.1]
123129887: protein disulfide isomerase-like 1-4 [K09580; EC 5.3.4.1]
123131554: protein disulfide isomerase-like 1-4 [K09580; EC 5.3.4.1]
123131559: protein disulfide isomerase-like 1-4 isoform X1 [K09580; EC 5.3.4.1]
123133053: protein disulfide isomerase-like 1-4 [K09580; EC 5.3.4.1]
123135360: protein disulfide isomerase-like 1-4 [K09580; EC 5.3.4.1]
123137571: protein disulfide isomerase-like 5-3 [K09580; EC 5.3.4.1]
123140657: protein disulfide isomerase-like 1-4 [K09580; EC 5.3.4.1]
123142901: protein disulfide isomerase-like 1-4 [K09580; EC 5.3.4.1]
123144905: protein disulfide isomerase-like 5-3 [K09580; EC 5.3.4.1]
123157858: protein disulfide isomerase-like 1-5 [K09580; EC 5.3.4.1]
123166239: protein disulfide isomerase-like 1-5 [K09580; EC 5.3.4.1]
123189238: protein disulfide isomerase-like 5-2 [K09580; EC 5.3.4.1]
542857: protein disulfide-isomerase-like [K09580; EC 5.3.4.1]
542858: protein disulfide-isomerase-like [K09580; EC 5.3.4.1]
100682434: protein disulfide isomerase-like 2-1 [K09584; EC 5.3.4.1]
100859935: protein disulfide isomerase-like 2-3 [K09584; EC 5.3.4.1]
123103935: protein disulfide isomerase-like 2-3 [K09584; EC 5.3.4.1]
123113502: protein disulfide isomerase-like 2-1 [K09584; EC 5.3.4.1]
123121705: protein disulfide isomerase-like 2-3 [K09584; EC 5.3.4.1]
123191861: protein disulfide isomerase-like 2-1 [K09584; EC 5.3.4.1]
123062213: alpha-mannosidase I MNS4-like [K10085]
123078088: ERAD-associated E3 ubiquitin-protein ligase HRD1-like [K10601; EC 2.3.2.27]
123150421: ERAD-associated E3 ubiquitin-protein ligase HRD1-like [K10601; EC 2.3.2.27]
123082539: probable E3 ubiquitin ligase SUD1 [K10661; EC 2.3.2.27]
123103689: probable ubiquitin receptor RAD23 isoform X1 [K10839]
123111926: probable ubiquitin receptor RAD23 isoform X1 [K10839]
123121483: probable ubiquitin receptor RAD23 [K10839]
123132493: ubiquitin receptor RAD23b-like [K10839]
123136563: ubiquitin receptor RAD23b-like isoform X1 [K10839]
123144071: ubiquitin receptor RAD23b-like [K10839]
123149972: ubiquitin receptor RAD23d-like [K10839]
123156729: ubiquitin receptor RAD23d-like [K10839]
123164094: ubiquitin receptor RAD23d-like [K10839]
123086968: endoplasmic reticulum oxidoreductin-2-like [K10950; EC 1.8.4.-]
123069535: protein transport protein Sec61 subunit alpha-like [K10956]
123082599: protein transport protein Sec61 subunit alpha-like [K10956]
123085068: protein transport protein Sec61 subunit alpha-like [K10956]
123092322: protein transport protein Sec61 subunit alpha-like [K10956]
123092323: protein transport protein Sec61 subunit alpha-like [K10956]
123092325: protein transport protein Sec61 subunit alpha-like isoform X1 [K10956]
123092987: protein transport protein Sec61 subunit alpha-like [K10956]
123098261: protein transport protein Sec61 subunit alpha-like [K10956]
123101431: protein transport protein Sec61 subunit alpha-like [K10956]
123101432: protein transport protein Sec61 subunit alpha-like [K10956]
123103281: preprotein translocase subunit SECY, chloroplastic-like [K10956]
123103542: protein transport protein Sec61 subunit alpha-like [K10956]
123111470: preprotein translocase subunit SECY, chloroplastic-like [K10956]
123111756: protein transport protein Sec61 subunit alpha-like [K10956]
123116457: protein transport protein Sec61 subunit alpha-like [K10956]
123117826: protein transport protein Sec61 subunit alpha-like [K10956]
123120625: preprotein translocase subunit SECY, chloroplastic-like [K10956]
123126220: protein transport protein Sec61 subunit alpha-like [K10956]
123159865: protein transport protein Sec61 subunit alpha-like isoform X1 [K10956]
542844: protein transport protein Sec61 subunit alpha [K10956]
123062615: putative ataxin-3 homolog [K11863; EC 3.4.22.-]
123182207: ataxin-3 homolog [K11863; EC 3.4.22.-]
123127523: uncharacterized protein LOC123127523 [K12275]
123137194: uncharacterized protein LOC123137194 [K12275]
123144596: uncharacterized protein LOC123144596 [K12275]
123071903: dolichyl-diphosphooligosaccharide--protein glycosyltransferase subunit 2-like isoform X1 [K12667]
123080221: dolichyl-diphosphooligosaccharide--protein glycosyltransferase subunit 2-like isoform X1 [K12667]
123160457: dolichyl-diphosphooligosaccharide--protein glycosyltransferase subunit DAD2-like [K12668]
123160639: dolichyl-diphosphooligosaccharide--protein glycosyltransferase subunit DAD2-like isoform X1 [K12668]
123148606: dolichyl-diphosphooligosaccharide--protein glycosyltransferase 48 kDa subunit-like [K12670]
123148287: translocon-associated protein subunit alpha-like [K13249]
123160146: translocon-associated protein subunit alpha-like [K13249]
123170032: translocon-associated protein subunit alpha-like [K13249]
123060204: translocon-associated protein subunit beta-like isoform X1 [K13250]
123068698: translocon-associated protein subunit beta-like [K13250]
123077209: translocon-associated protein subunit beta-like [K13250]
123049926: cell division control protein 48 homolog E-like [K13525]
123053108: cell division control protein 48 homolog E-like [K13525]
123058147: cell division control protein 48 homolog D-like [K13525]
123065106: cell division control protein 48 homolog D-like [K13525]
123065180: cell division control protein 48 homolog D-like [K13525]
123065189: cell division control protein 48 homolog D-like [K13525]
123065190: cell division control protein 48 homolog D-like [K13525]
123074332: cell division control protein 48 homolog D-like [K13525]
123074333: cell division control protein 48 homolog D-like [K13525]
123084903: cell division control protein 48 homolog E-like [K13525]
123084904: cell division control protein 48 homolog E-like [K13525]
123092054: cell division control protein 48 homolog E-like [K13525]
123092063: cell division control protein 48 homolog E-like [K13525]
123092068: cell division control protein 48 homolog E-like [K13525]
123092078: cell division control protein 48 homolog E-like [K13525]
123092688: cell division cycle protein 48 homolog [K13525]
123093165: cell division control protein 48 homolog E-like [K13525]
123093166: cell division control protein 48 homolog E-like [K13525]
123098435: cell division control protein 48 homolog E-like [K13525]
123098436: cell division control protein 48 homolog E [K13525]
123098600: cell division cycle protein 48 homolog [K13525]
123123398: cell division control protein 48 homolog E-like [K13525]
123136981: cell division control protein 48 homolog E-like [K13525]
123137202: cell division control protein 48 homolog E-like [K13525]
123169680: cell division control protein 48 homolog D-like [K13525]
123172095: cell division control protein 48 homolog E-like [K13525]
123181708: cell division control protein 48 homolog E-like [K13525]
123181970: cell division control protein 48 homolog E-like [K13525]
123183057: cell division cycle protein 48 homolog [K13525]
123143960: OVARIAN TUMOR DOMAIN-containing deubiquitinating enzyme 2-like [K13719; EC 3.1.2.-]
123114390: derlin-2-like [K13989]
100037643: 17.9 kDa class I heat shock protein [K13993]
123044671: 18.8 kDa class V heat shock protein-like [K13993]
123057617: 16.9 kDa class I heat shock protein 2-like [K13993]
123057984: 17.5 kDa class II heat shock protein [K13993]
123064529: 17.9 kDa heat shock protein 2-like [K13993]
123064596: 16.9 kDa class I heat shock protein 1-like [K13993]
123064597: 16.9 kDa class I heat shock protein 1-like [K13993]
123082218: 21.9 kDa heat shock protein-like isoform X1 [K13993]
123085394: 17.9 kDa class I heat shock protein-like [K13993]
123092645: 17.9 kDa class I heat shock protein-like [K13993]
123099615: 21.9 kDa heat shock protein-like [K13993]
123100044: 17.9 kDa class I heat shock protein-like [K13993]
123100045: 17.9 kDa class I heat shock protein-like [K13993]
123116313: 16.9 kDa class I heat shock protein 1-like [K13993]
123120621: 16.9 kDa class I heat shock protein 1-like [K13993]
123128451: 24.1 kDa heat shock protein, mitochondrial-like [K13993]
123131108: 18.6 kDa class III heat shock protein-like [K13993]
123134093: 23.6 kDa heat shock protein, mitochondrial-like [K13993]
123134723: 18.6 kDa class III heat shock protein-like [K13993]
123135995: 18.9 kDa heat shock protein-like [K13993]
123142761: 26.2 kDa heat shock protein, mitochondrial-like [K13993]
123151713: 26.2 kDa heat shock protein, mitochondrial-like [K13993]
123152330: 26.2 kDa heat shock protein, mitochondrial-like [K13993]
123153174: 26.2 kDa heat shock protein, mitochondrial-like [K13993]
123157222: 26.2 kDa heat shock protein, mitochondrial-like [K13993]
123161587: 26.2 kDa heat shock protein, mitochondrial-like [K13993]
123167399: 26.2 kDa heat shock protein, mitochondrial-like [K13993]
123168809: 26.2 kDa heat shock protein, mitochondrial-like [K13993]
123169068: 26.2 kDa heat shock protein, mitochondrial-like [K13993]
123176420: 16.9 kDa class I heat shock protein 1-like [K13993]
542836: 26.2 kDa heat shock protein, mitochondrial [K13993]
543205: 16.9 kDa class I heat shock protein 1-like [K13993]
543277: 16.9 kDa class I heat shock protein 1 [K13993]
543404: 17.5 kDa class II heat shock protein [K13993]
732706: small heat shock protein, chloroplastic-like [K13993]
123086118: SEC12-like protein 2 isoform X1 [K14003]
123092167: SEC12-like protein 2 [K14003]
123105462: SEC12-like protein 1 [K14003]
123115135: SEC12-like protein 1 [K14003]
123123250: SEC12-like protein 1 [K14003]
123149006: SEC12-like protein 1 [K14003]
123149106: SEC12-like protein 2 [K14003]
123159372: SEC12-like protein 1 [K14003]
123161425: SEC12-like protein 2 [K14003]
123168031: SEC12-like protein 2 [K14003]
123168366: SEC12-like protein 1 [K14003]
123046950: protein transport protein SEC13 homolog B-like [K14004]
123054780: protein transport protein SEC13 homolog B-like [K14004]
123077729: protein transport protein SEC13 homolog B-like [K14004]
123105715: protein transport protein SEC13 homolog B-like [K14004]
123105799: protein transport protein SEC13 homolog B-like [K14004]
123114046: protein transport protein SEC13 homolog B-like [K14004]
123180055: protein transport protein SEC13 homolog B-like [K14004]
123187756: protein transport protein SEC13 homolog B-like [K14004]
123190622: protein transport protein SEC13 homolog B-like [K14004]
123043900: protein transport protein SEC31 homolog B-like [K14005]
123051762: protein transport protein SEC31 homolog B-like isoform X1 [K14005]
123090210: uncharacterized protein LOC123090210 [K14005]
123187674: protein transport protein SEC31 homolog B-like isoform X1 [K14005]
123086030: protein transport protein SEC23-like [K14006]
123086781: protein transport protein SEC23-like [K14006]
123091193: protein transport protein SEC23-like [K14006]
123092109: protein transport protein SEC23-like [K14006]
123096186: protein transport protein SEC23-like isoform X1 [K14006]
123097138: protein transport protein SEC23-like [K14006]
123103989: protein transport protein SEC23-like [K14006]
123104979: protein transport protein sec23-1-like [K14006]
123112228: protein transport protein SEC23-like [K14006]
123113271: protein transport protein sec23-1-like [K14006]
123121745: protein transport protein SEC23-like isoform X1 [K14006]
123122785: protein transport protein sec23-1-like [K14006]
123137994: protein transport protein SEC23-like [K14006]
100682445: protein transport protein Sec24-like At3g07100 [K14007]
123043089: protein transport protein Sec24-like At3g07100 [K14007]
123086545: protein transport protein Sec24-like CEF [K14007]
123091382: protein transport protein Sec24-like CEF [K14007]
123096354: protein transport protein Sec24-like CEF [K14007]
123102750: protein transport protein Sec24-like CEF isoform X1 [K14007]
123110932: protein transport protein Sec24-like CEF isoform X1 [K14007]
123119970: protein transport protein Sec24-like CEF isoform X1 [K14007]
123186949: protein transport protein Sec24-like At3g07100 [K14007]
123055117: uncharacterized protein LOC123055117 [K14009]
123087613: B-cell receptor-associated protein 31-like [K14009]
123114321: B-cell receptor-associated protein 31-like [K14009]
123123806: B-cell receptor-associated protein 31-like [K14009]
123132254: uncharacterized protein LOC123132254 [K14009]
123147777: B-cell receptor-associated protein 31-like [K14009]
123148306: B-cell receptor-associated protein 31-like [K14009]
123159723: B-cell receptor-associated protein 31-like [K14009]
123160536: B-cell receptor-associated protein 31-like [K14009]
123166981: B-cell receptor-associated protein 31-like [K14009]
123169317: B-cell receptor-associated protein 31-like [K14009]
123181957: uncharacterized protein LOC123181957 [K14009]
123045694: plant UBX domain-containing protein 4-like [K14012]
123053567: plant UBX domain-containing protein 4-like [K14012]
123148324: plant UBX domain-containing protein 4-like [K14012]
123156975: plant UBX domain-containing protein 4-like [K14012]
123164965: plant UBX domain-containing protein 4-like [K14012]
123189462: plant UBX domain-containing protein 4-like [K14012]
123132365: NPL4-like protein [K14015]
123136417: NPL4-like protein [K14015]
123143925: NPL4-like protein [K14015]
100415820: ubiquitin fusion degradation protein 1 homolog [K14016]
123046243: ubiquitin fusion degradation protein 1 homolog [K14016]
123057779: ubiquitin recognition factor in ER-associated degradation protein 1-like [K14016]
123057780: ubiquitin recognition factor in ER-associated degradation protein 1-like [K14016]
123057781: ubiquitin recognition factor in ER-associated degradation protein 1-like [K14016]
123064754: ubiquitin recognition factor in ER-associated degradation protein 1-like [K14016]
123064756: ubiquitin recognition factor in ER-associated degradation protein 1-like [K14016]
123073913: ubiquitin recognition factor in ER-associated degradation protein 1-like [K14016]
123125219: ubiquitin recognition factor in ER-associated degradation protein 1-like [K14016]
123132470: ubiquitin fusion degradation protein 1 homolog [K14016]
123136537: ubiquitin fusion degradation protein 1 homolog [K14016]
123190004: ubiquitin fusion degradation protein 1 homolog [K14016]
543155: ubiquitin fusion degradation protein 1 homolog [K14016]
123045064: phospholipase A-2-activating protein-like [K14018]
123148765: probable dolichyl-diphosphooligosaccharide--protein glycosyltransferase subunit 3 [K19478]
123156723: probable dolichyl-diphosphooligosaccharide--protein glycosyltransferase subunit 3 [K19478]
123164794: probable dolichyl-diphosphooligosaccharide--protein glycosyltransferase subunit 3 [K19478]
123041929: mannosyl-oligosaccharide 1,2-alpha-mannosidase MNS3-like isoform X1 [K23741; EC 3.2.1.209]
123116155: mannosyl-oligosaccharide 1,2-alpha-mannosidase MNS3-like isoform X1 [K23741; EC 3.2.1.209]
123180779: mannosyl-oligosaccharide 1,2-alpha-mannosidase MNS3-like [K23741; EC 3.2.1.209]
123148027: transmembrane protein 258-like [K26502]
123137307: protein KRTCAP2 homolog [K28202]
